NAD(+) biosynthesis in Streptomyces luteoverticillatus

Class: Cofactor biosynthesis. Proteins placed by automatic annotation (unreviewed entries).

Sub-pathway: nicotinate D-ribonucleotide from nicotinate
Step 1 of 1: nicotinate phosphoribosyltransferase (EC 6.3.4.21). Genes: EKH77_11655 (A0A3S9PHF0)
  5-phospho-alpha-D-ribose 1-diphosphate + nicotinate + ATP + H2O = nicotinate beta-D-ribonucleotide + ADP + phosphate + diphosphate [RHEA:36163]

Sub-pathway: deamido-NAD(+) from nicotinate D-ribonucleotide
Step 1 of 1: nicotinate-nucleotide adenylyltransferase (EC 2.7.7.18). Genes: nadD (EKH77_10295, A0A3S9PGU5)
  nicotinate beta-D-ribonucleotide + ATP + H(+) = deamido-NAD(+) + diphosphate [RHEA:22860]

Sub-pathway: NAD(+) from deamido-NAD(+) (L-Gln route)
Step 1 of 1: NAD(+) synthase (glutamine-hydrolyzing) (EC 6.3.5.1). Genes: nadE (EKH77_08765, A0A3Q9FUF7)
  deamido-NAD(+) + L-glutamine + ATP + H2O = L-glutamate + AMP + diphosphate + NAD(+) + H(+) [RHEA:24384]

Sub-pathway: quinolinate from L-kynurenine
Step 2 of 3: kynureninase (EC 3.7.1.3). Genes: kynU (EKH77_15240, A0A3S9PJ76)
  L-kynurenine + H2O = anthranilate + L-alanine + H(+) [RHEA:16813]
  3-hydroxy-L-kynurenine + H2O = 3-hydroxyanthranilate + L-alanine + H(+) [RHEA:25143]

Sub-pathway: quinolinate from iminoaspartate
Step 1 of 1: quinolinate synthase (EC 2.5.1.72). Genes: nadA (EKH77_08455, A0A3S9PFX3)
  iminosuccinate + dihydroxyacetone phosphate = quinolinate + phosphate + 2 H2O + H(+) [RHEA:25888]
